Riboflavin biosynthesis in Pseudonocardia sulfidoxydans NBRC 16205

Class: Cofactor biosynthesis. Proteins placed by automatic annotation (unreviewed entries).

Sub-pathway: 2-hydroxy-3-oxobutyl phosphate from D-ribulose 5-phosphate
Step 1 of 1: 3,4-dihydroxy-2-butanone-4-phosphate synthase (EC 4.1.99.12). Genes: PSU4_21130 (A0A511DED0)
  D-ribulose 5-phosphate = (2S)-2-hydroxy-3-oxobutyl phosphate + formate + H(+) [RHEA:18457]
Step 1 of 1: 3,4-dihydroxy-2-butanone-4-phosphate synthase (EC 4.1.99.12); GTP cyclohydrolase II (EC 3.5.4.25). Genes: ribA (PSU4_54470, A0A511DQH7)
  D-ribulose 5-phosphate = (2S)-2-hydroxy-3-oxobutyl phosphate + formate + H(+) [RHEA:18457]
  GTP + 4 H2O = 2,5-diamino-6-hydroxy-4-(5-phosphoribosylamino)-pyrimidine + formate + 2 phosphate + 3 H(+) [RHEA:23704]

Sub-pathway: 5-amino-6-(D-ribitylamino)uracil from GTP
Step 2 of 4: diaminohydroxyphosphoribosylaminopyrimidine deaminase (EC 3.5.4.26); 5-amino-6-(5-phosphoribosylamino)uracil reductase (EC 1.1.1.193). Genes: ribD (PSU4_54450, A0A511DNU5)
  2,5-diamino-6-hydroxy-4-(5-phosphoribosylamino)-pyrimidine + H2O + H(+) = 5-amino-6-(5-phospho-D-ribosylamino)uracil + NH4(+) [RHEA:21868]
  5-amino-6-(5-phospho-D-ribitylamino)uracil + NADP(+) = 5-amino-6-(5-phospho-D-ribosylamino)uracil + NADPH + H(+) [RHEA:17845]

Sub-pathway: riboflavin from 2-hydroxy-3-oxobutyl phosphate and 5-amino-6-(D-ribitylamino)uracil
Step 1 of 2: 6,7-dimethyl-8-ribityllumazine synthase (EC 2.5.1.78). Genes: ribH (PSU4_54480, A0A511DRX4)
  (2S)-2-hydroxy-3-oxobutyl phosphate + 5-amino-6-(D-ribitylamino)uracil = 6,7-dimethyl-8-(1-D-ribityl)lumazine + phosphate + 2 H2O + H(+) [RHEA:26152]

Not placed at a step:
Other members. Genes: PSU4_28150 (A0A511DGF2)
